Pyridoxal 5'-phosphate salvage in Dyella tabacisoli

Class: Cofactor metabolism. Proteins placed by automatic annotation (unreviewed entries).

Sub-pathway: pyridoxal 5'-phosphate from pyridoxine 5'-phosphate
Step 1 of 1: pyridoxal 5'-phosphate synthase (EC 1.4.3.5). Genes: pdxH (DVJ77_05565, A0A369USU3)
  pyridoxine 5'-phosphate + O2 = pyridoxal 5'-phosphate + H2O2 [RHEA:15149]
  pyridoxamine 5'-phosphate + O2 + H2O = pyridoxal 5'-phosphate + H2O2 + NH4(+) [RHEA:15817]
